Pathway: Glycerophospholipid metabolism - Mycoplasma mobile
KEGG pathway mmo00564
Organism: Mycoplasma mobile (Prokaryotes > Bacteria > Mycoplasmatota > Mesomycoplasma)
Derived from the reference map by orthology, which does not show that the pathway is active here.
Class: Metabolism > Lipid metabolism

Reactions:
* Phosphatidate => CDP-diacylglycerol. CTP + Phosphatidate <=> Diphosphate + CDP-diacylglycerol (R01799, EC 2.7.7.41). Catalysed by phosphatidate cytidylyltransferase: cdsA (MMOB0560).
* sn-Glycero-3-phosphocholine => sn-Glycerol 3-phosphate + Choline. sn-Glycero-3-phosphocholine + H2O <=> Choline + sn-Glycerol 3-phosphate (R01030, EC 3.1.4.46). Catalysed by glycerophosphoryl diester phosphodiesterase: glpQ (MMOB2050).
* sn-Glycerol 3-phosphate <=> Glycerone phosphate. sn-Glycerol 3-phosphate + NAD+ <=> Glycerone phosphate + NADH + H+ (R00842, EC 1.1.1.94). Catalysed by glycerol-3-phosphate dehydrogenase (NAD(P)+): gpsA (MMOB4820).
* 1-Acyl-sn-glycerol 3-phosphate => Phosphatidate. Phosphatidate + CoA <=> 1-Acyl-sn-glycerol 3-phosphate + Acyl-CoA (R02241, EC 2.3.1.51). Catalysed by 1-acyl-sn-glycerol-3-phosphate acyltransferase: plsC (MMOB4780).
* sn-Glycerol 3-phosphate <=> Glycerone phosphate. sn-Glycerol 3-phosphate + NADP+ <=> Glycerone phosphate + NADPH + H+ (R00844, EC 1.1.1.94). Catalysed by glycerol-3-phosphate dehydrogenase (NAD(P)+): gpsA.
* sn-Glycerol 3-phosphate <=> Glycerone phosphate. sn-Glycerol 3-phosphate + FAD <=> Glycerone phosphate + FADH2 (R00848, EC 1.1.5.3). Catalysed by glycerol-3-phosphate dehydrogenase: glpD (MMOB2950).
* sn-Glycerol 3-phosphate => 1-Acyl-sn-glycerol 3-phosphate. Acyl phosphate + sn-Glycerol 3-phosphate <=> 1-Acyl-sn-glycerol 3-phosphate + Orthophosphate (R12241, EC 2.3.1.275). Catalysed by acyl phosphate:glycerol-3-phosphate acyltransferase: MMOB1180.
* sn-Glycero-3-phosphoethanolamine => Ethanolamine + sn-Glycerol 3-phosphate. sn-Glycero-3-phosphoethanolamine + H2O <=> Ethanolamine + sn-Glycerol 3-phosphate (R01470, EC 3.1.4.46). Catalysed by glycerophosphoryl diester phosphodiesterase: glpQ.
* CDP-diacylglycerol => Phosphatidylglycerophosphate. CDP-diacylglycerol + sn-Glycerol 3-phosphate <=> CMP + Phosphatidylglycerophosphate (R01801, EC 2.7.8.5). Catalysed by CDP-diacylglycerol---glycerol-3-phosphate 3-phosphatidyltransferase: pgsA (MMOB3570).
* Phosphatidylglycerol => Cardiolipin. 2 Phosphatidylglycerol <=> Cardiolipin + Glycerol (R07390, EC 2.7.8.-). Catalysed by cardiolipin synthase A/B: cls (MMOB4560).
